A KEGG organism pathway
Organism: Methanosarcina barkeri MS (Prokaryotes > Archaea > Methanobacteriota > Methanosarcina)
Genes are placed on KEGG's reference pathway by orthology. The organism may not use every step.

Reaction sequence 1
1. Pyruvate => (R)-2-Methylmalate. Acetyl-CoA + Pyruvate + H2O <=> (R)-2-Methylmalate + CoA (R07399, EC 2.3.3.21). Catalysed by (R)-citramalate synthase: MSBRM_2741.
2. (R)-2-Methylmalate <=> 2-Methylmaleate. (R)-2-Methylmalate <=> 2-Methylmaleate + H2O (R03896, EC 4.2.1.35). Catalysed by 3-isopropylmalate/(R)-2-methylmalate dehydratase large subunit: MSBRM_2271; 3-isopropylmalate/(R)-2-methylmalate dehydratase small subunit: MSBRM_0228.
3. 2-Methylmaleate <=> D-erythro-3-Methylmalate. 2-Methylmaleate + H2O <=> D-erythro-3-Methylmalate (R03898, EC 4.2.1.35). Catalysed by 3-isopropylmalate/(R)-2-methylmalate dehydratase large subunit: MSBRM_2271; 3-isopropylmalate/(R)-2-methylmalate dehydratase small subunit: MSBRM_0228.
4. D-erythro-3-Methylmalate <=> 2-Oxobutanoate. 2-Oxobutanoate + CO2 + NADH + H+ <=> D-erythro-3-Methylmalate + NAD+ (R00994, EC 1.1.1.85). Catalysed by 3-isopropylmalate dehydrogenase: MSBRM_0227.

Further reactions
Pyruvate => (S)-2-Acetolactate. (S)-2-Acetolactate + CO2 <=> 2 Pyruvate (R00226, EC 2.2.1.6). Catalysed by acetolactate synthase I/II/III large subunit: MSBRM_0622, MSBRM_1750, MSBRM_2221, MSBRM_2740; acetolactate synthase I/III small subunit: MSBRM_2739.
(S)-2-Acetolactate => (R)-Acetoin. (S)-2-Acetolactate <=> (R)-Acetoin + CO2 (R02948, EC 4.1.1.5). Catalysed by acetolactate decarboxylase: MSBRM_1474.

The pathway described above: C5-Branched dibasic acid metabolism - Methanosarcina barkeri MS
KEGG pathway mby00660
Class: Metabolism > Carbohydrate metabolism

Modules complete in this genome
Isoleucine biosynthesis, pyruvate => 2-oxobutanoate (M00535)
